A KEGG organism pathway
Organism: Paracoccus sediminicola (Prokaryotes > Bacteria > Alphaproteobacteria > Paracoccus)
Genes are placed on KEGG's reference pathway by orthology. The organism may not use every step.
Only part of this genome's gene assignments is listed here.

[Genes]
- ligA (PAF18_05435): DNA ligase (NAD+) [K01972; EC 6.5.1.2]
- dnaE (PAF18_02195): DNA polymerase III subunit alpha [K02337; EC 2.7.7.7]
- dnaN (PAF18_00010): DNA polymerase III subunit beta [K02338; EC 2.7.7.7]
- PAF18_06780: 3'-5' exonuclease [K02342; EC 2.7.7.7]
- dnaQ (PAF18_12890): DNA polymerase III subunit epsilon [K02342; EC 2.7.7.7]
- mutS (PAF18_14240): DNA mismatch repair protein MutS [K03555]
- mutL (PAF18_15525): DNA mismatch repair protein MutL [K03572]
- xseA (PAF18_04620): exodeoxyribonuclease VII large subunit [K03601; EC 3.1.11.6]
- recJ (PAF18_05325): single-stranded-DNA-specific exonuclease [K07462; EC 3.1.-.-]

The pathway described above: Mismatch repair - Paracoccus sediminicola
KEGG pathway pdim03430
Class: Genetic Information Processing > Replication and repair
